# ABC transporters - Roseivivax sp. THAF197b
KEGG pathway rot02010
Organism: Roseivivax sp. THAF197b (Prokaryotes > Bacteria > Alphaproteobacteria > Roseivivax)
Derived from the reference map by orthology, which does not show that the pathway is active here.
Class: Environmental Information Processing > Membrane transport

The ATP-binding cassette (ABC) transporters form one of the largest known protein families, and are widespread in bacteria, archaea, and eukaryotes. They couple ATP hydrolysis to active transport of a wide variety of substrates such as ions, sugars, lipids, sterols, peptides, proteins, and drugs. The structure of a prokaryotic ABC transporter usually consists of three components; typically two integral membrane proteins each having six transmembrane segments, two peripheral proteins that bind and hydrolyze ATP, and a periplasmic (or lipoprotein) substrate-binding protein. Many of the genes for the three components form operons as in fact observed in many bacterial and archaeal genomes. On the other hand, in a typical eukaryotic ABC transporter, the membrane spanning protein and the ATP-binding protein are fused, forming a multi-domain protein with the membrane-spanning domain (MSD) and the nucleotide-binding domain (NBD).

## Interactions and regulation (reference wiring, genes placed by orthology)
* Key: -> activation, -| inhibition, => induced expression, =| repressed expression, --- binding, -+- dissociation, ..> indirect effect, -/- lost interaction, ... state change.
* Orthophosphate is linked to the complex of pstB1 + pstA + pstC + pstS/oprF1 (relation type not given)
* Tungstate is linked to the complex of pstB2 + cysW2 + FIV09_15000 [tupA] (relation type not given)
* Nitrate/Nitrite/Cyanate is linked to the complex of cmpD3 + cmpB3 + nrtA (relation type not given)
* Orthophosphoric monoester is linked to the complex of phnC1/phnC2 + phnE1/phnE2/phnE3 + phnD1/phnD2 (relation type not given)
* Spermidine/Putrescine is linked to the complex of potA2 + FIV09_12775 [potC] (relation type not given)
* Thiamine is linked to the complex of thiQ + cysW1 + thiB (relation type not given)
* Fe3+ is linked to the complex of fbpC + cysT + futA1 (relation type not given)
* Molybdate is linked to the complex of cysA2 + modB + modA (relation type not given)
* L-Amino acid is linked to the complex of glnQ + yhdY + glnM + aapJ (relation type not given)
* Putrescine is linked to the complex of ydcV2 + potA3 + potF + potH2 (relation type not given)
* Maltose/Maltodextrin is linked to ugpC2 group (ugpC2, malK3, ugpC1, ugpC3, ugpC5, malK2) (relation type not given)
* Betaine/Choline/L-Proline is linked to the complex of proV + opuAB + gbuC (relation type not given)
* Betaine/Choline/L-Proline is linked to the complex of yehX + yehW/yehY + osmF (relation type not given)
* Galactose oligosaccharide/Cyclomaltodextrin/Maltodextrin is linked to ugpC2 group (relation type not given)
* L-Valine/L-Leucine/L-Isoleucine is linked to the complex of livF2 group (livF2, livF1, livF3, livF5, livF7, livF8, livF9, livF10) + cysA1 group (livF2, cysA1, lptB1, livF4, metN2, lptB2, lptB4, lptB5) + livH7 group (livH7, livF2, FIV09_00785 [livM], FIV09_09255 [livM], FIV09_12050 [livM], FIV09_19110 [livM], FIV09_19545 [livM]) + livH1 group (livH1, livH2, livH3, livH4, livH6, livH7, livH8, livH9) + braC1 group (braC1, braC2, FIV09_00790 [livK], FIV09_03760 [livK], FIV09_09230 [livK], FIV09_13305 [livK], FIV09_15025 [livK], FIV09_19535 [livK]) (relation type not given)
* Melibiose/Raffinose/Isomaltotriose is linked to the complex of ugpC1 group (ugpC1, ugpC3, ugpC5, malK2) + sugB5 + araP3 + msmE2 (relation type not given)
* Mannitol/D-Sorbitol is linked to the complex of ugpC2 group + ycjP + sugA + FIV09_15160 [smoE] (relation type not given)
* Urea is linked to the complex of livF6 + tcyN + FIV09_12540 [urtC] + livH5 + amiC2 (relation type not given)
* Sucrose/Maltose/alpha,alpha-Trehalose is linked to the complex of FIV09_09695 [aglE] + malK1 group (malK1, ugpC1, ugpC3, ugpC5, malK2) + araQ3 + lacF2 (relation type not given)
* alpha,alpha-Trehalose/Maltose is linked to ugpC2/malK3 (relation type not given)
* Cellobiose is linked to ugpC1 group (relation type not given)
* alpha-1,5-L-Arabinobiose/alpha-1,5-L-Arabinotriose/alpha-1,5-L-Arabinotetraose is linked to ugpC1 group (relation type not given)
* Chitobiose is linked to ugpC1 group (relation type not given)
* Phospholipid is linked to the complex of metN3 + mlaE + FIV09_14620 [mlaD] (relation type not given)
* D-Glucose/D-Mannose is linked to the complex of ugpC1 group + araQ2 + lacF1 + FIV09_06900 [gtsA] (relation type not given)
* Adenosine/Inosine/Uridine is linked to the complex of tmpC/FIV09_10495 [bmpA]/FIV09_15340 [bmpA] + FIV09_03440 [nupC]/FIV09_10510 [nupC]/FIV09_15330 [nupC] + mglA1/mglA3/mglA4 + FIV09_03445 [nupB]/FIV09_10505 [nupB]/FIV09_15325 [nupB] (relation type not given)
* AI-2/D-Ribose/D-Xylose is linked to the complex of rbsA1/mglA5 + lsrD1/rbsC1/rbsC3 + rbsB2/rbsB4 (relation type not given)
* D-Fructose is linked to the complex of rbsA3 + alsC + rbsB3 (relation type not given)
* D-Rhamnose is linked to the complex of rbsA2 + lsrD2 + rbsC2 + lsrB (relation type not given)
* Glycerol is linked to the complex of sugC + sugB3 + ugpA + FIV09_06695 [glpV] + ugpC4 (relation type not given)

## Genes
* FIV09_15000: PBP superfamily domain protein [K05772]
* cysW2 (FIV09_14990): Sulfate transport system permease protein CysW [K05773]
* pstB2 (FIV09_14995): Phosphate import ATP-binding protein PstB 3 [K06857; EC 7.3.2.6]
* nrtA (FIV09_10885): Nitrate transport protein NrtA precursor [K15576]
* cmpB3 (FIV09_10880): Bicarbonate transport system permease protein CmpB [K15577]
* cmpD3 (FIV09_10875): Bicarbonate transport ATP-binding protein CmpD [K15578; EC 7.3.2.4]
* modA (FIV09_04600): Molybdate-binding periplasmic protein precursor [K02020]
* modB (FIV09_04605): Molybdenum transport system permease protein ModB [K02018]
* cysA2 (FIV09_04610): Sulfate/thiosulfate import ATP-binding protein CysA [K02017; EC 7.3.2.5]
* futA1 (FIV09_07965): Iron uptake protein A1 precursor [K02012]
* cysT (FIV09_04790): Sulfate transport system permease protein CysT [K02011]
* fbpC (FIV09_07530): Fe(3+) ions import ATP-binding protein FbpC [K02010; EC 7.2.2.7]
* thiB (FIV09_14960): Thiamine-binding periplasmic protein precursor [K02064]
* cysW1 (FIV09_14955): Sulfate transport system permease protein CysW [K02063]
* thiQ (FIV09_14950): Thiamine import ATP-binding protein ThiQ [K02062; EC 7.6.2.15]
* FIV09_12775: spermidine/putrescine ABC transporter membrane protein [K11070]
* potA2 (FIV09_12770): Spermidine/putrescine import ATP-binding protein PotA [K11072; EC 7.6.2.11]
* potF (FIV09_16480): Putrescine-binding periplasmic protein precursor [K11073]
* ydcV2 (FIV09_16495): Inner membrane ABC transporter permease protein YdcV [K11074]
* potH2 (FIV09_16490): Putrescine transport system permease protein PotH [K11075]
* potA3 (FIV09_16485): Spermidine/putrescine import ATP-binding protein PotA [K11076; EC 7.6.2.16]
* gbuC (FIV09_15265): Glycine betaine/carnitine transport binding protein GbuC precursor [K02002]
* opuAB (FIV09_11280): Glycine betaine transport system permease protein OpuAB [K02001]
* proV (FIV09_11275): Glycine betaine/L-proline transport ATP-binding protein ProV [K02000; EC 7.6.2.9]
* osmF (FIV09_04400): Putative osmoprotectant uptake system substrate-binding protein OsmF precursor [K05845]
* yehW (FIV09_04385): Putative osmoprotectant uptake system permease protein YehW [K05846]
* yehY (FIV09_04395): Putative osmoprotectant uptake system permease protein YehY [K05846]
* yehX (FIV09_04390): Putative osmoprotectant uptake system ATP-binding protein YehX [K05847; EC 7.6.2.9]
* ugpC2 (FIV09_00235): sn-glycerol-3-phosphate import ATP-binding protein UgpC [K10111; EC 7.5.2.-]
* malK3 (FIV09_15175): Maltose/maltodextrin import ATP-binding protein MalK [K10111; EC 7.5.2.-]
* ugpC1 (FIV09_00050): sn-glycerol-3-phosphate import ATP-binding protein UgpC [K10112; EC 7.5.2.-]
* ugpC3 (FIV09_02585): sn-glycerol-3-phosphate import ATP-binding protein UgpC [K10112; EC 7.5.2.-]
* ugpC5 (FIV09_06915): sn-glycerol-3-phosphate import ATP-binding protein UgpC [K10112; EC 7.5.2.-]
* malK2 (FIV09_12110): Maltose/maltodextrin import ATP-binding protein MalK [K10112; EC 7.5.2.-]
* msmE2 (FIV09_12125): Multiple sugar-binding protein precursor [K10117]
* araP3 (FIV09_12120): L-arabinose transport system permease protein AraP [K10118]
* sugB5 (FIV09_12115): Trehalose transport system permease protein SugB [K10119]
* FIV09_15160: Bacterial extracellular solute-binding protein [K10227]
* sugA (FIV09_15165): Trehalose transport system permease protein SugA [K10228]
* ycjP (FIV09_15170): Inner membrane ABC transporter permease protein YcjP [K10229]
* FIV09_09695: Bacterial extracellular solute-binding protein [K10232]
* lacF2 (FIV09_09690): Lactose transport system permease protein LacF [K10233]
* araQ3 (FIV09_09685): L-arabinose transport system permease protein AraQ [K10234]
* malK1 (FIV09_09675): Maltose/maltodextrin import ATP-binding protein MalK [K10235]
* FIV09_14620: mce related protein [K02067]
* mlaE (FIV09_14630): putative phospholipid ABC transporter permease protein MlaE [K02066]
* metN3 (FIV09_14625): Methionine import ATP-binding protein MetN 2 [K02065]
* tmpC (FIV09_03455): Membrane lipoprotein TmpC precursor [K07335]
* FIV09_10495: Purine-binding protein precursor [K07335]
* FIV09_15340: Purine-binding protein precursor [K07335]
* FIV09_03445: ribose ABC transporter permease protein [K23535]
* FIV09_10505: beta-methylgalactoside transporter inner membrane component [K23535]
* FIV09_15325: Branched-chain amino acid transport system / permease component [K23535]
* FIV09_03440: L-arabinose transporter permease protein [K23536]
* FIV09_10510: Branched-chain amino acid transport system / permease component [K23536]
* FIV09_15330: Branched-chain amino acid transport system / permease component [K23536]
* mglA1 (FIV09_03450): Galactose/methyl galactoside import ATP-binding protein MglA [K23537]
* mglA3 (FIV09_10500): Galactose/methyl galactoside import ATP-binding protein MglA [K23537]
* mglA4 (FIV09_15320): Galactose/methyl galactoside import ATP-binding protein MglA [K23537]
* FIV09_06900: putative sugar-binding periplasmic protein precursor [K17315]
* lacF1 (FIV09_06905): Lactose transport system permease protein LacF [K17316]
* araQ2 (FIV09_06910): L-arabinose transport system permease protein AraQ [K17317]
* rbsB2 (FIV09_10425): D-ribose-binding periplasmic protein precursor [K10439]
* rbsB4 (FIV09_19030): D-ribose-binding periplasmic protein precursor [K10439]
* lsrD1 (FIV09_10410): Autoinducer 2 import system permease protein LsrD [K10440]
* rbsC1 (FIV09_10415): Ribose transport system permease protein RbsC [K10440]
* rbsC3 (FIV09_19020): Ribose transport system permease protein RbsC [K10440]
* rbsA1 (FIV09_10405): Ribose import ATP-binding protein RbsA [K10441; EC 7.5.2.7]
* mglA5 (FIV09_19025): Galactose/methyl galactoside import ATP-binding protein MglA [K10441; EC 7.5.2.7]
* rbsB3 (FIV09_15940): D-ribose-binding periplasmic protein precursor [K10552]
* alsC (FIV09_15945): D-allose transport system permease protein AlsC [K10553]
* rbsA3 (FIV09_15950): Ribose import ATP-binding protein RbsA [K10554]
* lsrB (FIV09_12165): Autoinducer 2-binding protein LsrB precursor [K10559]
* rbsC2 (FIV09_12155): Ribose transport system permease protein RbsC [K10560]
* lsrD2 (FIV09_12150): Autoinducer 2 import system permease protein LsrD [K10561]
* rbsA2 (FIV09_12160): Ribose import ATP-binding protein RbsA [K10562; EC 7.5.2.-]
* FIV09_06695: Bacterial extracellular solute-binding protein [K17321]
* ugpA (FIV09_06710): sn-glycerol-3-phosphate transport system permease protein UgpA [K17322]
* sugB3 (FIV09_06705): Trehalose transport system permease protein SugB [K17323]
* sugC (FIV09_06720): Trehalose import ATP-binding protein SugC [K17324]
* ugpC4 (FIV09_06715): sn-glycerol-3-phosphate import ATP-binding protein UgpC [K17325]
* pstS (FIV09_09150): Phosphate-binding protein PstS precursor [K02040]
* oprF1 (FIV09_16045): Outer membrane porin F precursor [K02040]
* pstC (FIV09_09145): Phosphate transport system permease protein PstC [K02037]
* pstA (FIV09_09140): Phosphate transport system permease protein PstA [K02038]
* pstB1 (FIV09_09135): Phosphate import ATP-binding protein PstB [K02036; EC 7.3.2.1]
* phnD1 (FIV09_03285): Phosphate-import protein PhnD precursor [K02044]
* phnD2 (FIV09_19790): Phosphate-import protein PhnD precursor [K02044]
* phnE1 (FIV09_03270): Phosphate-import permease protein PhnE [K02042]
* phnE2 (FIV09_03275): Phosphate-import permease protein PhnE [K02042]
* phnE3 (FIV09_19800): Phosphate-import permease protein PhnE [K02042]
* phnC1 (FIV09_03280): Phosphate-import ATP-binding protein PhnC [K02041; EC 7.3.2.2]
* phnC2 (FIV09_19795): Phosphate-import ATP-binding protein PhnC [K02041; EC 7.3.2.2]
* aapJ (FIV09_01675): General L-amino acid-binding periplasmic protein AapJ precursor [K09969]
* glnM (FIV09_01680): putative glutamine ABC transporter permease protein GlnM [K09970]
* yhdY (FIV09_01685): Inner membrane amino-acid ABC transporter permease protein YhdY [K09971]
* glnQ (FIV09_01690): Glutamine transport ATP-binding protein GlnQ [K09972; EC 7.4.2.1]
* FIV09_00790: hypothetical protein [K01999]
* FIV09_03760: hypothetical protein [K01999]
* FIV09_09230: hypothetical protein [K01999]
* braC1 (FIV09_12055): Leucine-, isoleucine-, valine-, threonine-, and alanine-binding protein precursor [K01999]
* FIV09_13305: Receptor family ligand binding region [K01999]
* FIV09_15025: hypothetical protein [K01999]
* braC2 (FIV09_19120): Leucine-, isoleucine-, valine-, threonine-, and alanine-binding protein precursor [K01999]
* FIV09_19535: hypothetical protein [K01999]
* livH1 (FIV09_00780): High-affinity branched-chain amino acid transport system permease protein LivH [K01997]
* livH2 (FIV09_03755): High-affinity branched-chain amino acid transport system permease protein LivH [K01997]
* livH3 (FIV09_09250): High-affinity branched-chain amino acid transport system permease protein LivH [K01997]
* livH4 (FIV09_12045): High-affinity branched-chain amino acid transport system permease protein LivH [K01997]
* livH6 (FIV09_13310): High-affinity branched-chain amino acid transport system permease protein LivH [K01997]
* livH7 (FIV09_15020): High-affinity branched-chain amino acid transport system permease protein LivH [K01997, K01998]
* livH8 (FIV09_19115): High-affinity branched-chain amino acid transport system permease protein LivH [K01997]
* livH9 (FIV09_19540): High-affinity branched-chain amino acid transport system permease protein LivH [K01997]
* FIV09_00785: leucine/isoleucine/valine transporter permease subunit [K01998]
* livF2 (FIV09_03750): High-affinity branched-chain amino acid transport ATP-binding protein LivF [K01995, K01996, K01998]
* FIV09_09255: leucine/isoleucine/valine transporter permease subunit [K01998]
* FIV09_12050: leucine/isoleucine/valine transporter permease subunit [K01998]
* FIV09_19110: leucine/isoleucine/valine transporter permease subunit [K01998]
* FIV09_19545: leucine/isoleucine/valine transporter permease subunit [K01998]
* cysA1 (FIV09_00775): Sulfate/thiosulfate import ATP-binding protein CysA [K01995]
* lptB1 (FIV09_09235): Lipopolysaccharide export system ATP-binding protein LptB [K01995]
* livF4 (FIV09_12035): High-affinity branched-chain amino acid transport ATP-binding protein LivF [K01995]
* metN2 (FIV09_13320): Methionine import ATP-binding protein MetN [K01995]
* lptB2 (FIV09_15015): Lipopolysaccharide export system ATP-binding protein LptB [K01995]
* lptB4 (FIV09_19105): Lipopolysaccharide export system ATP-binding protein LptB [K01995]
* lptB5 (FIV09_19550): Lipopolysaccharide export system ATP-binding protein LptB [K01995]
* livF1 (FIV09_00800): High-affinity branched-chain amino acid transport ATP-binding protein LivF [K01996]
* livF3 (FIV09_09240): High-affinity branched-chain amino acid transport ATP-binding protein LivF [K01996]
* livF5 (FIV09_12040): High-affinity branched-chain amino acid transport ATP-binding protein LivF [K01996]
* livF7 (FIV09_13325): High-affinity branched-chain amino acid transport ATP-binding protein LivF [K01996]
* livF8 (FIV09_15010): High-affinity branched-chain amino acid transport ATP-binding protein LivF [K01996]
* livF9 (FIV09_19100): High-affinity branched-chain amino acid transport ATP-binding protein LivF [K01996]
* livF10 (FIV09_19555): High-affinity branched-chain amino acid transport ATP-binding protein LivF [K01996]
* amiC2 (FIV09_12550): Aliphatic amidase expression-regulating protein [K11959]
* livH5 (FIV09_12545): High-affinity branched-chain amino acid transport system permease protein LivH [K11960]
* FIV09_12540: leucine/isoleucine/valine transporter permease subunit [K11961]
* tcyN (FIV09_12535): L-cystine import ATP-binding protein TcyN [K11962]
* livF6 (FIV09_12530): High-affinity branched-chain amino acid transport ATP-binding protein LivF [K11963]
* FIV09_01940: Bacterial extracellular solute-binding protein, family 5 Middle [K13893]

## Compounds on the reference map, across all species
Orthophosphate; L-Glutamate; D-Glucose; Heme; Manganese; Glycine; Zinc cation; L-Alanine; L-Lysine; L-Aspartate; Glutathione; Sulfate; L-Arginine; L-Glutamine; L-Serine; Copper; L-Ornithine; L-Phenylalanine; Urea; Nitrite; Sucrose; sn-Glycerol 3-phosphate; D-Fructose; Oligopeptide; Dipeptide; Choline; Glycerol; Biotin; D-Ribose; L-Leucine; Putrescine; L-Histidine; myo-Inositol; N-Acetyl-D-glucosamine; L-Proline; L-Amino acid; D-Mannose; Cobalt ion; D-Xylose; L-Valine; Cellobiose; L-Threonine; Maltose; Adenosine; Lactose; Nitrate; Taurine; Riboflavin; L-Arabinose; HCO3-; Nickel; Inosine; Uridine; Spermidine; Thiosulfate; Deoxyguanosine; D-Galacturonate; Lipopolysaccharide; Thiamine; Xylitol; Guanosine; Mannitol; L-Isoleucine; 5-Aminolevulinate; Pectate; Cytidine; Carnitine; L-Cystine; Raffinose; Erythritol; Deoxyuridine; Deoxyadenosine; Betaine; D-Sorbitol; D-Methionine; Phospholipid; Deoxycytidine; Choline sulfate; Cyclomaltodextrin; alpha,alpha-Trehalose; Orthophosphoric monoester; Hydroxyproline; Inositol 1-phosphate; 4-Trimethylammoniobutanoate; 4-Amino-5-hydroxymethyl-2-methylpyrimidine; Sodium cation; Cyanate; D-Allose; Phthalate; Xylobiose; Bacitracin; Chitobiose; Nopaline; D-Rhamnose; Xanthosine; Lipoprotein; Maltotriose; Maltodextrin; Oleandomycin; Isomaltotriose; Digalacturonate; 2-Aminoethylphosphonate; Galactose oligosaccharide; Methyl beta-D-galactoside; (E)-4-(Trimethylammonio)but-2-enoate; Octopine; Ciprofloxacin; Melibiose; Deoxyinosine; Vitamin B12; Fe(III)hydroxamate; Fe(III)dicitrate; Fe-enterobactin; Molybdate; Norfloxacin; Capsular polysaccharide; Lipo-oligosaccharide; Teichoic acid; Hemine; Sparfloxacin; Moxifloxacin; Polymyxin B; Colistin sulfate; Fe2+; Fe3+; Alkanesulfonate; Coelichelin; AI-2; Mannopine; Nickel(2+); N-Formyl-4-amino-5-aminomethyl-2-methylpyrimidine; alpha-1,5-L-Arabinobiose; alpha-1,5-L-Arabinotriose; alpha-1,5-L-Arabinotetraose; Aldotetraouronic acid; Tungstate; D-Galactofuranose; S-Methyl-L-cysteine; Maltotetraose
